FMN biosynthesis in Roseovarius azorensis

Class: Cofactor biosynthesis. Proteins placed by automatic annotation (unreviewed entries).

Sub-pathway: FMN from riboflavin (ATP route)
Step 1 of 1: riboflavin kinase (EC 2.7.1.26); FAD synthase (EC 2.7.7.2). Genes: SAMN05443999_110105 (A0A1H7UJG4)
  riboflavin + ATP = FMN + ADP + H(+) [RHEA:14357]
  FMN + ATP + H(+) = FAD + diphosphate [RHEA:17237]
